A KEGG organism pathway
Organism: Sphingobium amiense (Prokaryotes > Bacteria > Alphaproteobacteria > Sphingobium)
The steps and any description are KEGG's general ones. This genome's genes are matched to them by orthology.

Reactions
- Chloroacetaldehyde => Chloroacetic acid. Chloroacetaldehyde + NAD+ + H2O <=> Chloroacetic acid + NADH + H+ (R05286, EC 1.2.1.3). Catalysed by aldehyde dehydrogenase (NAD+): SAMIE_1019030, SAMIE_1034750, hqdC (SAMIE_4000320).
- trans-3-Chloro-2-propene-1-ol => trans-3-Chloroallyl aldehyde. trans-3-Chloro-2-propene-1-ol + NAD+ <=> trans-3-Chloroallyl aldehyde + NADH + H+ (R05233, EC 1.1.1.1). Catalysed by S-(hydroxymethyl)glutathione dehydrogenase / alcohol dehydrogenase: SAMIE_1000380, SAMIE_2000240; alcohol dehydrogenase, propanol-preferring: SAMIE_1011120, SAMIE_3001470.
- trans-3-Chloroallyl aldehyde => trans-3-Chloroacrylic acid. trans-3-Chloroallyl aldehyde + H2O <=> trans-3-Chloroacrylic acid + 2 H+ (R05237, EC 1.2.1.3). Catalysed by aldehyde dehydrogenase (NAD+): SAMIE_1019030, SAMIE_1034750, hqdC.
- cis-3-Chloro-2-propene-1-ol => cis-3-Chloroallyl aldehyde. cis-3-Chloro-2-propene-1-ol + NAD+ <=> cis-3-Chloroallyl aldehyde + NADH + H+ (R05234, EC 1.1.1.1). Catalysed by S-(hydroxymethyl)glutathione dehydrogenase / alcohol dehydrogenase: SAMIE_1000380, SAMIE_2000240; alcohol dehydrogenase, propanol-preferring: SAMIE_1011120, SAMIE_3001470.
- cis-3-Chloroallyl aldehyde => cis-3-Chloroacrylic acid. cis-3-Chloroallyl aldehyde + H2O <=> cis-3-Chloroacrylic acid + 2 H+ (R05238, EC 1.2.1.3). Catalysed by aldehyde dehydrogenase (NAD+): SAMIE_1019030, SAMIE_1034750, hqdC.

The pathway described above: Chloroalkane and chloroalkene degradation - Sphingobium amiense
KEGG pathway sami00625
Class: Metabolism > Xenobiotics biodegradation and metabolism
